# Endocrine and other factor-regulated calcium reabsorption - Camelus dromedarius (Arabian camel)
KEGG pathway cdk04961
Organism: Camelus dromedarius (Arabian camel) (Eukaryotes > Animals > Mammals > Artiodactyla)
Genes are placed on KEGG's reference pathway by orthology. The organism may not use every step.
Class: Organismal Systems > Excretory system

Calcium (Ca2+) is essential for numerous physiological functions including intracellular signalling processes, neuronal excitability, muscle contraction and bone formation. Therefore, its homeostasis is finely maintained through the coordination of intestinal absorption, renal reabsorption, and bone resorption. In kidney, the late part of the distal convoluted tubule (DCT) and the connecting tubule (CNT) are the site of active Ca2+ transport and precisely regulate Ca2+ reabsorption. Following Ca2+ entry through TRPV5, Ca2+ bound to calbindin-D28K diffuses to the basolateral side, where it is extruded into the blood compartment through NCX1 and to a lesser extent PMCA1b. In the urinary compartment, both klotho and tissue kallikrein (TK) increase the apical abundance of TRPV5. In the blood compartment, PTH, 1,25(OH)2D3 and estrogen increase the transcription and protein expression of the luminal Ca2+ channels, calbindins, and the extrusion systems.

## Interactions and regulation (reference wiring, genes placed by orthology)
  PTH activates PTH1R.
  PTH1R activates GNAS/105095655 [GNAS].
  GNAS/105095655 [GNAS] activates ADCY6/ADCY9.
  ADCY6/ADCY9 activates 3',5'-Cyclic AMP.
  3',5'-Cyclic AMP activates PRKACB/PRKACA.
  PRKACB/PRKACA activates TRPV5 by phosphorylation.
  Calcitriol binds VDR.
  VDR induces expression of TRPV5, CALB1 and SLC8A2/SLC8A1.
  Estradiol-17beta binds ESR1.
  ESR1 induces expression of TRPV5, CALB1, ATP2B2 group (ATP2B2, ATP2B1, ATP2B3, ATP2B4) and SLC8A2/SLC8A1.
  RAB11A binds TRPV5.
  TRPV5 binds RAB11A.
  KL activates ATP1A1 group (ATP1A1, ATP1A3, ATP1A2, ATP1A4, ATP1B3, ATP1B1, ATP1B4, ATP1B2, FXYD2).
  ATP1A1 group indirectly activates SLC8A2/SLC8A1.
  KLK1 activates BDKRB2.
  BDKRB2 activates 105087414 [GNAQ].
  105087414 [GNAQ] activates PLCB2 group (PLCB2, PLCB1, PLCB4, PLCB3).
  PLCB2 group activates Diacylglycerol.
  Diacylglycerol activates PRKCA/PRKCB/PRKCG.
  PRKCA/PRKCB/PRKCG activates TRPV5 by phosphorylation.
  KL activates TRPV5.
  Calcium cation binds CALB1.
  Calcium cation dissociates from CALB1.

## Genes
  KLK1 (105100157): kallikrein-1 [K01325; EC 3.4.21.35]
  DNM1 (105092581): dynamin-1 isoform X1 [K01528; EC 3.6.5.5]
  DNM3 (105092767): dynamin-3 isoform X2 [K01528; EC 3.6.5.5]
  FXYD2 (105090183): sodium/potassium-transporting ATPase subunit gamma isoform X1 [K01538]
  ATP1A1 (105089616): sodium/potassium-transporting ATPase subunit alpha-1 [K01539; EC 7.2.2.13]
  ATP1A3 (105090227): sodium/potassium-transporting ATPase subunit alpha-3 isoform X1 [K01539; EC 7.2.2.13]
  ATP1A2 (105100141): sodium/potassium-transporting ATPase subunit alpha-2 isoform X1 [K01539; EC 7.2.2.13]
  ATP1A4 (116147050): sodium/potassium-transporting ATPase subunit alpha-4 [K01539; EC 7.2.2.13]
  ATP1B3 (105086324): sodium/potassium-transporting ATPase subunit beta-3 [K01540]
  ATP1B1 (105092738): sodium/potassium-transporting ATPase subunit beta-1 [K01540]
  ATP1B4 (105098894): protein ATP1B4 isoform X2 [K01540]
  ATP1B2 (105103012): sodium/potassium-transporting ATPase subunit beta-2 [K01540]
  PRKCA (105092299): protein kinase C alpha type isoform X1 [K02677; EC 2.7.11.13]
  BDKRB2 (105095501): B2 bradykinin receptor [K03916]
  PRKACB (105095035): cAMP-dependent protein kinase catalytic subunit beta isoform X1 [K04345; EC 2.7.11.11]
  PRKACA (105100776): cAMP-dependent protein kinase catalytic subunit alpha [K04345; EC 2.7.11.11]
  PTH1R (105103591): LOW QUALITY PROTEIN: parathyroid hormone/parathyroid hormone-related peptide receptor [K04585]
  105095655: neuroendocrine secretory protein 55 [K04632]
  GNAS (105095656): LOW QUALITY PROTEIN: guanine nucleotide-binding protein G(s) subunit alpha isoforms XLas [K04632]
  105087414: guanine nucleotide-binding protein G(q) subunit alpha isoform X1 [K04634]
  CLTA (105102272): clathrin light chain A isoform X1 [K04644]
  CLTB (105099571): clathrin light chain B isoform X1 [K04645]
  CLTC (105097824): clathrin heavy chain 1 isoform X1 [K04646]
  TRPV5 (105105474): transient receptor potential cation channel subfamily V member 5 [K04974]
  PTH (105086691): parathyroid hormone [K05261]
  SLC8A2 (105098943): sodium/calcium exchanger 2 [K05849]
  SLC8A1 (105103660): sodium/calcium exchanger 1 isoform X1 [K05849]
  ATP2B2 (105093111): plasma membrane calcium-transporting ATPase 2 isoform X1 [K05850; EC 7.2.2.10]
  ATP2B1 (105094859): plasma membrane calcium-transporting ATPase 1 isoform X1 [K05850; EC 7.2.2.10]
  ATP2B3 (105103904): plasma membrane calcium-transporting ATPase 3 isoform X1 [K05850; EC 7.2.2.10]
  ATP2B4 (105104496): LOW QUALITY PROTEIN: plasma membrane calcium-transporting ATPase 4 [K05850; EC 7.2.2.10]
  PLCB2 (105096910): LOW QUALITY PROTEIN: 1-phosphatidylinositol 4,5-bisphosphate phosphodiesterase beta-2 [K05858; EC 3.1.4.11]
  PLCB1 (105101292): 1-phosphatidylinositol 4,5-bisphosphate phosphodiesterase beta-1 isoform X1 [K05858; EC 3.1.4.11]
  PLCB4 (105101500): 1-phosphatidylinositol 4,5-bisphosphate phosphodiesterase beta-4 isoform X1 [K05858; EC 3.1.4.11]
  PLCB3 (105101545): 1-phosphatidylinositol 4,5-bisphosphate phosphodiesterase beta-3 isoform X4 [K05858; EC 3.1.4.11]
  RAB11A (105093261): ras-related protein Rab-11A [K07904]
  ADCY6 (105103816): adenylate cyclase type 6 isoform X1 [K08046; EC 4.6.1.1]
  ADCY9 (105099828): adenylate cyclase type 9 [K08049; EC 4.6.1.1]
  VDR (105103804): vitamin D3 receptor [K08539]
  ESR1 (105100955): LOW QUALITY PROTEIN: estrogen receptor [K08550]
  AP2A1 (105100190): AP-2 complex subunit alpha-1 isoform X1 [K11824]
  AP2A2 (105105451): AP-2 complex subunit alpha-2 isoform X1 [K11824]
  AP2B1 (105097873): AP-2 complex subunit beta isoform X1 [K11825]
  AP2M1 (105085888): AP-2 complex subunit mu isoform X1 [K11826]
  AP2S1 (105104033): AP-2 complex subunit sigma [K11827]
  KL (105101114): LOW QUALITY PROTEIN: klotho [K14756; EC 3.2.1.31]
  CALB1 (105087538): calbindin [K14757]
  PRKCB (105094833): protein kinase C beta type isoform X1 [K19662; EC 2.7.11.13]
  PRKCG (105103265): protein kinase C gamma type [K19663; EC 2.7.11.13]
  DNM2 (105087624): dynamin-2 isoform X1 [K23484; EC 3.6.5.5]
